Pathway: Sulfur relay system - Thermosulfidibacter takaii
KEGG pathway ttk04122
Organism: Thermosulfidibacter takaii (Prokaryotes > Bacteria > Thermosulfidibacterota > Thermosulfidibacter)
The steps and any description are KEGG's general ones. This genome's genes are matched to them by orthology.
Class: Genetic Information Processing > Folding, sorting and degradation

Genes
TST_0052: tRNA-specific 2-thiouridylase [K00566; EC 2.8.1.13]
TST_0915: tRNA-specific 2-thiouridylase [K00566; EC 2.8.1.13]
moaA (TST_0079): molybdenum cofactor biosynthesis protein [K03639; EC 4.1.99.22]
moeB (TST_1603): adenylyltransferase and sulfurtransferase [K21029; EC 2.7.7.80]
moaC (TST_0081): molybdenum cofactor biosynthesis protein C [K03637; EC 4.6.1.17]
thiI (TST_1188): thiamine biosynthesis protein ThiI [K03151; EC 2.8.1.4]
TST_0664: sulfur carrier protein [K03154]
